Organism: Lactuca sativa
Source: MapMan bin assignment (PLAZA 5.0)

Genes assigned to this bin (1):
- Lsat_1_v5_gn_4_71761

MapMan bin: RNA processing > pre-mRNA splicing > spliceosome-associated non-snRNP MOS4-associated complex (MAC) > associated components > component SYF2
Identifier: 16.2.5.2.7
Parent bin: RNA processing > pre-mRNA splicing > spliceosome-associated non-snRNP MOS4-associated complex (MAC) > associated components
